Organism: Glycine max
Source: MapMan bin assignment (MapMan store resource 533)

Genes assigned to this bin (2):
- LOC100795942 (ribonuclease P protein subunit p29)
- LOC100802747 (ribonuclease P protein subunit p29)

MapMan bin: RNA processing > RNA modification > RNA 5'-end processing > RNA-dependent RNase P complex > component RPP29/POP4
Identifier: 16.2.1.2.4
Parent bin: RNA processing > RNA modification > RNA 5'-end processing > RNA-dependent RNase P complex
